# Chromatin organisation > organelle machinery > SWI-B chromatin-remodeling complexes > component SWIB

Organism: Erigeron canadensis
Source: MapMan bin assignment (PLAZA 5.0)

Genes assigned to this bin (3):
- ECA233G5913
- ECA236G2456
- ECA248G2256

Identifier: 12.6.1.1
Parent bin: Chromatin organisation > organelle machinery > SWI-B chromatin-remodeling complexes
